Chromatin organisation > histone chaperone activities > CAF1 histone chaperone complex > component CAF1b/FAS2
Cardamine hirsuta, MapMan bin assignment (PLAZA 5.0)

Identifier: 12.2.1.2
Parent bin: Chromatin organisation > histone chaperone activities > CAF1 histone chaperone complex

Genes assigned to this bin (1):
- CARHR278600
